One subsystem of EMBL GEMs Chlorobium tepidum TLS, a genome-scale metabolic model of Chlorobium tepidum TLS: 3 reactions and 3 genes.
The model file names no subsystems; reactions are grouped by the subsystem or pathway that their identifiers have in BiGG, VMH, KEGG or MetaCyc, so a group may be only a fragment of its pathway.

- Agmatine + H2O => H+ + Ammonium + N-Carbamoylputrescine in the cytosol. Agmatine deaminase (EC 3.5.3.12), encoded by NP_662393.1.
- 2 H+ + 2 H2O + N-Carbamoylputrescine => Bicarbonate + Ammonium + Putrescine in the cytosol. N-carbamoylputrescine amidohydrolase, encoded by NP_662395.1.
- CO2 + 5,10-Methylenetetrahydrofolate + NADH + Ammonium => Glycine + NAD+ + 5,6,7,8-Tetrahydrofolate in the cytosol. GLYCL 2 (EC 2.1.2.10), encoded by NP_662667.1.

Subsystem: Nitrogen metabolism